A KEGG organism pathway
Organism: Danio rerio (zebrafish) (Eukaryotes > Animals > Fishes > Cypriniformes)
Derived from the reference map by orthology, which does not show that the pathway is active here.

## Reactions
Phosphatidylcholine <=> Arachidonate. Phosphatidylcholine + H2O <=> 1-Acyl-sn-glycero-3-phosphocholine + Arachidonate (R01317, EC 3.1.1.4). Catalysed by secretory phospholipase A2: proca1 (100149324), pla2g12a (402802), pla2g12b (406739), pla2g10 (436622), pla2g1b (571738), pla2g3 (641423); phospholipase B1, membrane-associated: si:dkey-177p2.18 (101886068), plb1 (560649); cytosolic phospholipase A2: pla2g4cl1 (100148581), si:ch73-55i23.1 (100148818), pla2g4aa (30554), zgc:101699 (492789), pla2g4ab (559087), pla2g4f.2 (565386), pla2g4f.1 (798864); calcium-independent phospholipase A2: pla2g6 (406370); HRAS-like suppressor 3: rarres3l (436896), rarres3 (767688).
Arachidonate => Prostaglandin G2. Arachidonate + 2 Oxygen <=> Prostaglandin G2 (R01590, EC 1.14.99.1). Catalysed by prostaglandin-endoperoxide synthase 1: ptgs1 (246226); prostaglandin-endoperoxide synthase 2: ptgs2a (246227), ptgs2b (559020).
Prostaglandin G2 => Prostaglandin H2. Prostaglandin H2 + Acceptor + H2O <=> Prostaglandin G2 + Reduced acceptor (R00073, EC 1.14.99.1). Catalysed by prostaglandin-endoperoxide synthase 1: ptgs1; prostaglandin-endoperoxide synthase 2: ptgs2a, ptgs2b.
Prostaglandin F2alpha => 15-Keto-prostaglandin F2alpha. Prostaglandin F2alpha + NAD+ <=> 15-Keto-prostaglandin F2alpha + NADH + H+ (R02683, EC 1.1.1.141). Catalysed by 15-hydroxyprostaglandin dehydrogenase (NAD): zgc:56585 (393297), hpgd (565975).
Prostaglandin H2 <=> Prostaglandin E2 (R02265, EC 5.3.99.3). Catalysed by microsomal prostaglandin-E synthase 2: ptges2 (799964); microsomal prostaglandin-E synthase 1: ptges (544666); cytosolic prostaglandin-E synthase: ptges3a (406449), ptges3b (415227).
Prostaglandin E2 => (5Z,13E)-11alpha-Hydroxy-9,15-dioxoprost-5,13-dienoate. Prostaglandin E2 + NAD+ <=> (5Z,13E)-11alpha-Hydroxy-9,15-dioxoprost-5,13-dienoate + NADH + H+ (R02580, EC 1.1.1.141). Catalysed by 15-hydroxyprostaglandin dehydrogenase (NAD): zgc:56585, hpgd.
(5Z,13E)-11alpha-Hydroxy-9,15-dioxoprost-5,13-dienoate => (5Z)-11alpha-Hydroxy-9,15-dioxoprostanoate. (5Z)-11alpha-Hydroxy-9,15-dioxoprostanoate + NAD+ <=> (5Z,13E)-11alpha-Hydroxy-9,15-dioxoprost-5,13-dienoate + NADH + H+ (R04556, EC 1.3.1.48). Catalysed by prostaglandin reductase 1: ptgr1.1 (494108), ptgr1.2 (566996); prostaglandin reductase 2: ptgr2 (553234).
(5Z,13E)-11alpha-Hydroxy-9,15-dioxoprost-5,13-dienoate => (5Z)-11alpha-Hydroxy-9,15-dioxoprostanoate. (5Z)-11alpha-Hydroxy-9,15-dioxoprostanoate + NADP+ <=> (5Z,13E)-11alpha-Hydroxy-9,15-dioxoprost-5,13-dienoate + NADPH + H+ (R04557, EC 1.3.1.48). Catalysed by prostaglandin reductase 1: ptgr1.1, ptgr1.2; prostaglandin reductase 2: ptgr2.
Prostaglandin E2 => Prostaglandin F2alpha. Prostaglandin F2alpha + NADP+ <=> Prostaglandin E2 + NADPH + H+ (R02581, EC 1.1.1.184, 1.1.1.189). Catalysed by carbonyl reductase 1: cbr1l (337696), cbr1 (373866).
Prostaglandin H2 <=> Prostaglandin D2 (R02266, EC 5.3.99.2). Catalysed by prostaglandin-H2 D-isomerase: ptgdsb.1 (336492), ptgdsb.2 (751701), zgc:153704 (767759).
Prostaglandin H2 <=> Prostaglandin I2 (R02267, EC 5.3.99.4). Catalysed by prostacyclin synthase: ptgis (559148).
Prostaglandin H2 <=> Thromboxane A2 (R02268, EC 5.3.99.5). Catalysed by thromboxane-A synthase: tbxas1 (792041).
Prostaglandin H2 => Prostaglandin F2alpha. Thioredoxin + Prostaglandin H2 <=> Thioredoxin disulfide + Prostaglandin F2alpha (R09506, EC 1.11.1.20). Catalysed by prostamide/prostaglandin F2alpha synthase: prxl2b (406605).
15(S)-HPETE => (15S)-15-Hydroxy-5,8,11-cis-13-trans-eicosatetraenoate. 2 Glutathione + 15(S)-HPETE <=> Glutathione disulfide + (15S)-15-Hydroxy-5,8,11-cis-13-trans-eicosatetraenoate + H2O (R07035, EC 1.11.1.12). Catalysed by phospholipid-hydroperoxide glutathione peroxidase: gpx4a (352928), gpx4b (352929).
15(S)-HPETE <=> 15H-11,12-EETA (R07042, EC 1.14.14.1). Catalysed by cytochrome P450 family 2 subfamily J: cyp2p8 (100034366), cyp2p7 (100034406), cyp2p6 (393108), cyp2p9 (393592), cyp2p10 (399485), cyp2j20 (797309).
15H-11,12-EETA => 11,12,15-THETA. 15H-11,12-EETA + H2O <=> 11,12,15-THETA (R07044, EC 1.14.14.1). Catalysed by cytochrome P450 family 2 subfamily J: cyp2p8, cyp2p7, cyp2p6, cyp2p9, cyp2p10, cyp2j20.
15(S)-HPETE <=> 11H-14,15-EETA (R07043, EC 1.14.14.1). Catalysed by cytochrome P450 family 2 subfamily J: cyp2p8, cyp2p7, cyp2p6, cyp2p9, cyp2p10, cyp2j20.
11H-14,15-EETA => 11,14,15-THETA. 11H-14,15-EETA + H2O <=> 11,14,15-THETA (R07045, EC 1.14.14.1). Catalysed by cytochrome P450 family 2 subfamily J: cyp2p8, cyp2p7, cyp2p6, cyp2p9, cyp2p10, cyp2j20.
Arachidonate => 5(S)-HPETE. Arachidonate + Oxygen <=> 5(S)-HPETE (R01595, EC 1.13.11.34). Catalysed by arachidonate 5-lipoxygenase: alox5a (567204), alox5b.1 (573013), alox5b.2 (724056).
5(S)-HPETE => Leukotriene A4. 5(S)-HPETE <=> Leukotriene A4 + H2O (R03058, EC 1.13.11.34). Catalysed by arachidonate 5-lipoxygenase: alox5a, alox5b.1, alox5b.2.
Leukotriene A4 => Leukotriene B4. Leukotriene A4 + H2O <=> Leukotriene B4 (R03057, EC 3.3.2.6). Catalysed by leukotriene-A4 hydrolase: lta4h (406575).
Leukotriene B4 => 12-Keto-leukotriene B4. Leukotriene B4 + NAD+ <=> 12-Keto-leukotriene B4 + H+ + NADH (R03863, EC 1.3.1.48). Catalysed by prostaglandin reductase 1: ptgr1.1, ptgr1.2; prostaglandin reductase 2: ptgr2.
Leukotriene B4 => 12-Keto-leukotriene B4. Leukotriene B4 + NADP+ <=> 12-Keto-leukotriene B4 + H+ + NADPH (R03864, EC 1.3.1.48). Catalysed by prostaglandin reductase 1: ptgr1.1, ptgr1.2; prostaglandin reductase 2: ptgr2.
Leukotriene A4 => Leukotriene C4. Leukotriene A4 + Glutathione <=> Leukotriene C4 (R03059, EC 4.4.1.20). Catalysed by leukotriene-C4 synthase: ltc4s (100535432).
Leukotriene C4 => Leukotriene D4. Leukotriene C4 + H2O <=> Leukotriene D4 + L-Glutamate (R09875, EC 3.4.19.14). Catalysed by gamma-glutamyltranspeptidase / glutathione hydrolase / leukotriene-C4 hydrolase: ggt5b (100333757), si:ch73-59p9.2 (101884069), ggt1a (393387), ggt1l2.2 (566746), ggt1b (569014), ggt5a (569734).
5(S)-HPETE => 5(S)-HETE. 2 Glutathione + 5(S)-HPETE <=> Glutathione disulfide + 5(S)-HETE + H2O (R07034, EC 1.11.1.12). Catalysed by phospholipid-hydroperoxide glutathione peroxidase: gpx4a, gpx4b.
Arachidonate => 12(S)-HPETE. Arachidonate + Oxygen <=> 12(S)-HPETE (R01596, EC 1.13.11.31). Catalysed by arachidonate 12-lipoxygenase: alox12 (322732).
12(S)-HPETE <=> Hepoxilin A3 (R07039, EC 5.4.4.7). Catalysed by hydroperoxy icosatetraenoate dehydratase/isomerase: si:dkey-17e16.9 (794132).
12(S)-HPETE <=> Hepoxilin B3 (R07040, EC 5.4.4.7). Catalysed by hydroperoxy icosatetraenoate dehydratase/isomerase: si:dkey-17e16.9.
12(S)-HPETE => 12(S)-HETE. 2 Glutathione + 12(S)-HPETE <=> Glutathione disulfide + 12(S)-HETE + H2O (R13043, EC 1.11.1.12). Catalysed by phospholipid-hydroperoxide glutathione peroxidase: gpx4a, gpx4b.
12(S)-HPETE => 12-OxoETE. 12(S)-HPETE <=> 12-OxoETE + H2O (R13045, EC 4.2.1.152). Catalysed by hydroperoxy icosatetraenoate dehydratase/isomerase: si:dkey-17e16.9.
12(R)-HPETE => 12-OxoETE. 12(R)-HPETE <=> 12-OxoETE + H2O (R13044, EC 4.2.1.152). Catalysed by hydroperoxy icosatetraenoate dehydratase/isomerase: si:dkey-17e16.9.
Arachidonate => 20-HETE. Arachidonate + [Reduced NADPH---hemoprotein reductase] + Oxygen <=> 20-HETE + [Oxidized NADPH---hemoprotein reductase] + H2O (R07041, EC 1.14.14.80). Catalysed by long-chain fatty acid omega-monooxygenase: cyp2u1 (556280).
Arachidonate => 19(S)-HETE. Arachidonate + [Reduced NADPH---hemoprotein reductase] + Oxygen <=> 19(S)-HETE + [Oxidized NADPH---hemoprotein reductase] + H2O (R07046, EC 1.14.14.1, 1.14.14.80). Catalysed by cytochrome P450 family 2 subfamily J: cyp2p8, cyp2p7, cyp2p6, cyp2p9, cyp2p10, cyp2j20; long-chain fatty acid omega-monooxygenase: cyp2u1.
Arachidonate => 14,15-EET. Arachidonate + Oxygen + NADPH + H+ <=> 14,15-EET + NADP+ + H2O (R07048, EC 1.14.14.1). Catalysed by cytochrome P450 family 2 subfamily J: cyp2p8, cyp2p7, cyp2p6, cyp2p9, cyp2p10, cyp2j20.
14,15-EET => 14,15-DHET. 14,15-EET + H2O <=> 14,15-DHET (R07108, EC 3.3.2.10). Catalysed by soluble epoxide hydrolase / lipid-phosphate phosphatase: ephx2 (494099).
Arachidonate => 11,12-EET. Arachidonate + Oxygen + NADPH + H+ <=> 11,12-EET + NADP+ + H2O (R07050, EC 1.14.14.1). Catalysed by cytochrome P450 family 2 subfamily J: cyp2p8, cyp2p7, cyp2p6, cyp2p9, cyp2p10, cyp2j20.
11,12-EET => 11,12-DHET. 11,12-EET + H2O <=> 11,12-DHET (R07109, EC 3.3.2.10). Catalysed by soluble epoxide hydrolase / lipid-phosphate phosphatase: ephx2.
Arachidonate => 8,9-EET. Arachidonate + Oxygen + NADPH + H+ <=> 8,9-EET + NADP+ + H2O (R07051, EC 1.14.14.1). Catalysed by cytochrome P450 family 2 subfamily J: cyp2p8, cyp2p7, cyp2p6, cyp2p9, cyp2p10, cyp2j20.
8,9-EET => 8,9-DHET. 8,9-EET + H2O <=> 8,9-DHET (R07110, EC 3.3.2.10). Catalysed by soluble epoxide hydrolase / lipid-phosphate phosphatase: ephx2.
Arachidonate => 5,6-EET. Arachidonate + Oxygen + NADPH + H+ <=> 5,6-EET + NADP+ + H2O (R07052, EC 1.14.14.1). Catalysed by cytochrome P450 family 2 subfamily J: cyp2p8, cyp2p7, cyp2p6, cyp2p9, cyp2p10, cyp2j20.
5,6-EET => 5,6-DHET. 5,6-EET + H2O <=> 5,6-DHET (R07111, EC 3.3.2.10). Catalysed by soluble epoxide hydrolase / lipid-phosphate phosphatase: ephx2.

## Compounds on the reference map, across all species
Phosphatidylcholine; Arachidonate; Prostaglandin H2; Prostaglandin E2; Prostaglandin F2alpha; Prostaglandin D2; Leukotriene A4; Prostaglandin I2; Leukotriene B4; Leukotriene C4; Thromboxane A2; 20-Hydroxyleukotriene E4; 15-OxoETE; (5Z)-11alpha-Hydroxy-9,15-dioxoprostanoate; (5Z,13E)-11alpha-Hydroxy-9,15-dioxoprost-5,13-dienoate; (15S)-15-Hydroxy-5,8,11-cis-13-trans-eicosatetraenoate; (5Z,13E)-9alpha-Hydroxy-11,15-dioxoprosta-5,13-dienoate; 5(S)-HETE; 8(R)-HPETE; (5Z,13E)-6,9alpha-Epoxy-11alpha-hydroxy-15-oxoprosta-5,13-dienoate; 20-OH-Leukotriene B4; 5(S)-HPETE; 12-Keto-leukotriene B4; 20-COOH-Leukotriene B4; Leukotriene D4; Leukotriene E4; Prostaglandin A2; Prostaglandin B2; Prostaglandin C2; Prostaglandin G2; Prostaglandin J2; Delta-12-Prostaglandin J2; 11-epi-Prostaglandin F2alpha; 15-Keto-prostaglandin F2alpha; 6-Keto-prostaglandin F1alpha; 6-Keto-prostaglandin E1; Thromboxane B2; 11-Dehydro-thromboxane B2; 12(S)-HPETE; 15(S)-HPETE; Lipoxin A4; Lipoxin B4; Leukotriene F4; 9,11,15-Trihydroxy-prosta-5,13-dien-1-oic acid; 15-Deoxy-Delta12,14-PGJ2; 5-OxoETE; 20-HETE; 19(S)-HETE; 5,6-EET; 8,9-EET; 11,12-EET; 14,15-EET; 5,6-DHET; 8,9-DHET; 11,12-DHET; 14,15-DHET; 8(S)-HETE; 12(S)-HETE; 16(R)-HETE; 9(S)-HETE; 11(R)-HETE; 15H-11,12-EETA; 11,12,15-THETA; 2,3-Dinor-8-iso prostaglandin F2alpha; 2,3-Dinor-8-iso prostaglandin F1alpha; 12-OxoETE; Hepoxilin A3; Trioxilin A3; Hepoxilin B3; Trioxilin B3; 12(R)-HPETE; 11H-14,15-EETA; 11,14,15-THETA; 5,6-Epoxytetraene; 11(R)-HPETE; 9(S)-HPETE; 12(R)-HETE; 8(S)-HPETE; 8(R)-HETE

Name of this pathway: Arachidonic acid metabolism - Danio rerio (zebrafish)
KEGG pathway dre00590
Class: Metabolism > Lipid metabolism

## Related pathways
Linoleic acid metabolism

## References
Spector AA et al. Epoxyeicosatrienoic acids (EETs): metabolism and biochemical function. Prog Lipid Res 43:55-90 (2004) doi:10.1016/S0163-7827(03)00049-3
Harman CA et al. Crystal structure of arachidonic acid bound to a mutant of prostaglandin endoperoxide H synthase-1 that forms predominantly 11-hydroperoxyeicosatetraenoic acid. J Biol Chem 279:42929-35 (2004) doi:10.1074/jbc.M403013200
Poloyac SM et al. The effect of isoniazid on CYP2E1- and CYP4A-mediated hydroxylation of arachidonic acid in the rat liver and kidney. Drug Metab Dispos 32:727-33 (2004) doi:10.1124/dmd.32.7.727
Chuang SS et al. CYP2U1, a novel human thymus- and brain-specific cytochrome P450, catalyzes omega- and (omega-1)-hydroxylation of fatty acids. J Biol Chem 279:6305-14 (2004) doi:10.1074/jbc.M311830200
Sacerdoti D et al. Role of cytochrome P450-dependent arachidonic acid metabolites in liver physiology and pathophysiology. Prostaglandins Other Lipid Mediat 72:51-71 (2003) doi:10.1016/S1098-8823(03)00077-7
Pfister SL et al. Rabbit aorta converts 15-HPETE to trihydroxyeicosatrienoic acids: potential role of cytochrome P450. Arch Biochem Biophys 420:142-52 (2003) doi:10.1016/j.abb.2003.09.026
Fleming I. Cytochrome p450 and vascular homeostasis. Circ Res 89:753-62 (2001) doi:10.1161/hh2101.099268
Qu W et al. Cytochrome P450 CYP2J9, a new mouse arachidonic acid omega-1 hydroxylase predominantly expressed in brain. J Biol Chem 276:25467-79 (2001) doi:10.1074/jbc.M100545200
Tsao CC et al. CYP2C40, a unique arachidonic acid 16-hydroxylase, is the major CYP2C in murine intestinal tract. Mol Pharmacol 58:279-87 (2000) doi:10.1124/mol.58.2.279
Pfister SL et al. Identification of the 11,14,15- and 11,12, 15-trihydroxyeicosatrienoic acids as endothelium-derived relaxing factors of rabbit aorta. J Biol Chem 273:30879-87 (1998) PMID:9812980
